Organism: Phyllostachys edulis
Source: MapMan bin assignment (PLAZA 5.0)

Genes assigned to this bin (1):
- PH02Gene07432

MapMan bin: Cytoskeleton organisation > actin and tubulin folding > post-CCT Tubulin folding pathway > TFC tubulin folding cofactors > cofactor (TFC-E)
Identifier: 20.3.3.1.5
Parent bin: Cytoskeleton organisation > actin and tubulin folding > post-CCT Tubulin folding pathway > TFC tubulin folding cofactors
